Carbohydrate-active enzymes of one genome, by CAZy family (locus or protein name [GenBank protein]).
Glycoside Hydrolases (GH) in 52 proteins; GlycosylTransferases (GT) in 65 proteins; Carbohydrate Esterases (CE) in 2 proteins; Auxiliary Activitys (AA) in 6 proteins; Carbohydrate-Binding Modules (CBM) in 15 proteins

GH5 (4): H749_YJM195B00164 [AJQ00059.1]; H749_YJM195O00348 (Spr1) [AJT72109.1]; H749_YJM195D00488 (Exg2) [AJU59478.1]; H749_YJM195L05129 (Exg1) [AJV73212.1]
GH13 (3): H749_YJM195J00002 (Ima4) [AJR59981.1]; H749_YJM195G00555 (Ima1) [AJR77366.1]; H749_YJM195G00558 (Mal12) [AJR77367.1]
GH13+GH133 (1): H749_YJM195P00456 (Gdb1) [AJV96817.1]
GH15 (1): H749_YJM195I00074 (Sga1) [AJR37055.1]
GH16 (3): H749_YJM195G00405 (Skn1) [AJR77232.1]; H749_YJM195G00458 (Crh1) [AJR77275.1]; H749_YJM195P00429 (Kre6) [AJV96792.1]
GH17 (4): H749_YJM195G00232 (Scw11) [AJR77079.1]; H749_YJM195G00547 (Scw4) [AJR77358.1]; H749_YJM195G00550 (Bgl2) [AJR77361.1]; H749_YJM195M00464 (Scw10) [AJS63044.1]
GH18 (1): H749_YJM195D00597 (Cts2) [AJU59574.1]
GH18+CBM19 (1): H749_YJM195L05116 (Cts1) [AJV73199.1]
GH28 (1): H749_YJM195J00365 (Pgu1) [AJR60306.1]
GH31 (1): H749_YJM195B00336 (Rot2) [AJQ00225.1]
GH32 (1): H749_YJM195I00007 (Suc2) [AJR36992.1]
GH37 (2): H749_YJM195B00108 (Nth2) [AJQ00009.1]; H749_YJM195D00234 (Nth1) [AJU59242.1]
GH38 (1): H749_YJM195G00107 (Ams1) [AJR76966.1]
GH47 (3): H749_YJM195J00344 (Mns1) [AJR60285.1]; H749_YJM195H00268 (Mnl1) [AJU26536.1]; H749_YJM195L00118 (Mnl2) [AJV73009.1]
GH63 (1): H749_YJM195G00233 (Cwh41) [AJR77080.1]
GH65 (1): H749_YJM195P00300 (Ath1) [AJV96679.1]
GH72 (3): H749_YJM195M00367 (Gas3) [AJS62953.1]; H749_YJM195O00022 (Gas4) [AJT71814.1]; H749_YJM195O00126 (Gas5) [AJT71910.1]
GH72+CBM43 (2): H749_YJM195M00466 (Gas1) [AJS63046.1]; H749_YJM195L05169 (Gas2) [AJV73246.1]
GH76 (2): H749_YJM195K00176 (Dcw1) [AJS30790.1]; H749_YJM195M00391 (Dfg5) [AJS62977.1]
GH81 (2): H749_YJM195N00397 (Dse4) [AJT02567.1]; H749_YJM195L00198 (Acf2) [AJV73084.1]
GH132 (5): H749_YJM195I00048 (Sim1) [AJR37032.1]; H749_YJM195J00097 (Nca3) [AJR60069.1]; H749_YJM195K00266 (Uth1) [AJS30870.1]; H749_YJM195N00258 (Sun4) [AJT02447.1]; H749_YJM195M00399 [AJS62984.1]
GHnc (5): H749_YJM195B00187 (Ecm33) [AJQ00081.1]; H749_YJM195C00022 (Sps22) [AJQ43790.1]; H749_YJM195M00347 [AJS62934.1]; H749_YJM195D00742 (Sps2) [AJU59711.1]; H749_YJM195D00288 (Pst1) [AJU59289.1]
GT1 (3): H749_YJM195B00180 (Alg14) [AJQ00074.1]; H749_YJM195G00213 (Alg13) [AJR77063.1]; H749_YJM195L05025 (Atg26) [AJV73115.1]
GT2 (5): H749_YJM195B00145 (Chs2) [AJQ00042.1]; H749_YJM195B00130 (Chs3) [AJQ00029.1]; H749_YJM195N00135 (Chs1) [AJT02329.1]; H749_YJM195P00050 (Alg5) [AJV96443.1]; H749_YJM195P00455 (Dpm1) [AJV96816.1]
GT3 (2): H749_YJM195F00078 (Gsy1) [AJU35531.1]; H749_YJM195L05089 (Gsy2) [AJV73174.1]
GT4 (3): H749_YJM195G00195 (Alg2) [AJR77047.1]; H749_YJM195N00275 (Alg11) [AJT02462.1]; H749_YJM195P00102 (Spt14) [AJV96493.1]
GT8 (2): H749_YJM195J00076 (Glg2) [AJR60048.1]; H749_YJM195O00476 (Gnt1) [AJT72225.1]
GT15 (9): H749_YJM195B00314 (Ktr3) [AJQ00205.1]; H749_YJM195B00306 (Ktr4) [AJQ00198.1]; H749_YJM195I00089 (Ktr7) [AJR37068.1]; H749_YJM195J00074 (Yur1) [AJR60046.1]; H749_YJM195K00284 (Ktr2) [AJS30887.1]; H749_YJM195N00298 (Ktr5) [AJT02480.1]; H749_YJM195O00259 (Ktr1) [AJT72027.1]; H749_YJM195D00705 (Kre2) [AJU59677.1]; H749_YJM195P00223 (Ktr6) [AJV96606.1]
GT20 (4): H749_YJM195B00234 (Tps1) [AJQ00126.1]; H749_YJM195M00417 (Tps3) [AJS62999.1]; H749_YJM195M00034 (Tsl1) [AJS62654.1]; H749_YJM195D00309 (Tps2) [AJU59308.1]
GT22 (4): H749_YJM195G00119 (Gpi10) [AJR76978.1]; H749_YJM195N00357 (Alg12) [AJT02533.1]; H749_YJM195N00112 (Alg9) [AJT02306.1]; H749_YJM195O00306 (Smp3) [AJT72070.1]
GT24 (1): H749_YJM195O00489 (Kre5) [AJT72238.1]
GT32 (4): H749_YJM195B00268 (Csh1) [AJQ00160.1]; H749_YJM195J00290 (Hoc1) [AJR60234.1]; H749_YJM195G00222 (Och1) [AJR77070.1]; H749_YJM195P00219 (Sur1) [AJV96603.1]
GT33 (1): H749_YJM195B00220 (Alg1) [AJQ00112.1]
GT34 (2): H749_YJM195J00033 (Mnn11) [AJR60008.1]; H749_YJM195D00472 (Mnn10) [AJU59462.1]
GT35 (1): H749_YJM195P00432 (Gph1) [AJV96794.1]
GT39 (6): H749_YJM195A00042 (Pmt2) [AJO92438.1]; H749_YJM195J00357 (Pmt4) [AJR60298.1]; H749_YJM195G00468 (Pmt6) [AJR77284.1]; H749_YJM195O00477 (Pmt3) [AJT72226.1]; H749_YJM195D00143 (Pmt1) [AJU59161.1]; H749_YJM195D00144 (Pmt5) [AJU59162.1]
GT48 (3): H749_YJM195G00293 (Gsc2) [AJR77135.1]; H749_YJM195M00465 (Fks3) [AJS63045.1]; H749_YJM195L05168 (Fks1) [AJV73245.1]
GT50 (1): H749_YJM195J00233 (Gpi14) [AJR60184.1]
GT57 (2): H749_YJM195O00160 (Alg6) [AJT71939.1]; H749_YJM195O00227 (Alg8) [AJT71998.1]
GT58 (1): H749_YJM195B00026 (Alg3) [AJP99931.1]
GT59 (1): H749_YJM195G00498 (Die2) [AJR77311.1]
GT62 (3): H749_YJM195M00017 (Van1) [AJS62639.1]; H749_YJM195E00040 (Anp1) [AJV33286.1]; H749_YJM195P00226 (Mnn9) [AJV96609.1]
GT66 (1): H749_YJM195G00237 (Stt3) [AJR77084.1]
GT71 (5): H749_YJM195B00122 (Mnn2) [AJQ00021.1]; H749_YJM195J00030 (Mnn5) [AJR60005.1]; H749_YJM195G00007 (Mnt2) [AJR76873.1]; H749_YJM195N00390 (Mnt4) [AJT02562.1]; H749_YJM195E00080 (Mnn1) [AJV33319.1]
GT76 (1): H749_YJM195B00111 (Gpi18) [AJQ00012.1]
CE4 (2): H749_YJM195L05139 (Cda2) [AJV73220.1]; H749_YJM195L05137 (Cda1) [AJV73218.1]
AA1 (3): H749_YJM195M00201 (Fet3) [AJS62800.1]; H749_YJM195F00016 (Fet5) [AJU35478.1]; H749_YJM195D00727 (Gmc1) [AJU59698.1]
AA6 (3): H749_YJM195B00159 (Rfs1) [AJQ00055.1]; H749_YJM195C00068 (Ycp4) [AJQ43832.1]; H749_YJM195D00263 (Pst2) [AJU59269.1]
CBM18+GH16 (2): H749_YJM195E00036 (Utr2) [AJV33282.1]; H749_YJM195L05047 (Crr1) [AJV73137.1]
CBM21 (4): H749_YJM195I00126 (Pig2) [AJR37102.1]; H749_YJM195O00335 (Gac1) [AJT72097.1]; H749_YJM195E00144 (Gip2) [AJV33376.1]; H749_YJM195L05105 (Pig1) [AJV73188.1]
CBM48 (5): H749_YJM195G00054 (Sip2) [AJR76919.1]; H749_YJM195N00152 (Mdg1) [AJT02345.1]; H749_YJM195H00208 (Crp1) [AJU26481.1]; H749_YJM195E00112 (Gal83) [AJV33348.1]; H749_YJM195P00091 (Uip4) [AJV96483.1]
CBM48+GH13 (1): H749_YJM195E00069 (Glc3) [AJV33310.1]

Name of this entry: Saccharomyces cerevisiae YJM195.